Histidine metabolism - Pseudosulfitobacter pseudonitzschiae
KEGG pathway spse00340
Organism: Pseudosulfitobacter pseudonitzschiae (Prokaryotes > Bacteria > Alphaproteobacteria > Pseudosulfitobacter)
Projected from a reference pathway through KEGG orthologs, so not all of it need apply to this organism.
Class: Metabolism > Amino acid metabolism

## Histidine biosynthesis, PRPP => histidine (module M00026, complete in this genome)
1) 5-Phospho-alpha-D-ribose 1-diphosphate <=> 1-(5-Phospho-D-ribosyl)-ATP. 1-(5-Phospho-D-ribosyl)-ATP + Diphosphate <=> ATP + 5-Phospho-alpha-D-ribose 1-diphosphate (R01071, EC 2.4.2.17). Catalysed by ATP phosphoribosyltransferase: hisG (SULPSESMR1_00324); ATP phosphoribosyltransferase regulatory subunit: hisZ (SULPSESMR1_00323).
2) 1-(5-Phospho-D-ribosyl)-ATP => Phosphoribosyl-AMP. 1-(5-Phospho-D-ribosyl)-ATP + H2O <=> Phosphoribosyl-AMP + Diphosphate (R04035, EC 3.6.1.31). Catalysed by phosphoribosyl-ATP pyrophosphohydrolase: hisE (SULPSESMR1_01977).
3) Phosphoribosyl-AMP => 5-(5-Phospho-D-ribosylaminoformimino)-1-(5-phosphoribosyl)-imidazole-4-carboxamide. Phosphoribosyl-AMP + H2O <=> 5-(5-Phospho-D-ribosylaminoformimino)-1-(5-phosphoribosyl)-imidazole-4-carboxamide (R04037, EC 3.5.4.19). Catalysed by phosphoribosyl-AMP cyclohydrolase: hisI (SULPSESMR1_01669).
4) 5-(5-Phospho-D-ribosylaminoformimino)-1-(5-phosphoribosyl)-imidazole-4-carboxamide <=> N-(5'-Phospho-D-1'-ribulosylformimino)-5-amino-1-(5''-phospho-D-ribosyl)-4-imidazolecarboxamide (R04640, EC 5.3.1.16). Catalysed by phosphoribosylformimino-5-aminoimidazole carboxamide ribotide isomerase: hisA (SULPSESMR1_01975).
5) N-(5'-Phospho-D-1'-ribulosylformimino)-5-amino-1-(5''-phospho-D-ribosyl)-4-imidazolecarboxamide => D-erythro-1-(Imidazol-4-yl)glycerol 3-phosphate. N-(5'-Phospho-D-1'-ribulosylformimino)-5-amino-1-(5''-phospho-D-ribosyl)-4-imidazolecarboxamide + L-Glutamine <=> D-erythro-1-(Imidazol-4-yl)glycerol 3-phosphate + 1-(5'-Phosphoribosyl)-5-amino-4-imidazolecarboxamide + L-Glutamate (R04558, EC 4.3.2.10). Catalysed by imidazole glycerol-phosphate synthase subunit HisF: hisF (SULPSESMR1_01976); imidazole glycerol-phosphate synthase subunit HisH: hisH (SULPSESMR1_01972).
6) D-erythro-1-(Imidazol-4-yl)glycerol 3-phosphate => 3-(Imidazol-4-yl)-2-oxopropyl phosphate. D-erythro-1-(Imidazol-4-yl)glycerol 3-phosphate <=> 3-(Imidazol-4-yl)-2-oxopropyl phosphate + H2O (R03457, EC 4.2.1.19). Catalysed by imidazoleglycerol-phosphate dehydratase: hisB (SULPSESMR1_01971).
7) 3-(Imidazol-4-yl)-2-oxopropyl phosphate <=> L-Histidinol phosphate. L-Histidinol phosphate + 2-Oxoglutarate <=> 3-(Imidazol-4-yl)-2-oxopropyl phosphate + L-Glutamate (R03243, EC 2.6.1.9). Catalysed by histidinol-phosphate aminotransferase: hisC (SULPSESMR1_02094), hisC (SULPSESMR1_02432).
8) L-Histidinol phosphate => L-Histidinol. L-Histidinol phosphate + H2O <=> L-Histidinol + Orthophosphate (R03013, EC 3.1.3.15). Catalysed by histidinol-phosphatase: hisN (SULPSESMR1_04425).
9) L-Histidinol => L-Histidinal. L-Histidinol + NAD+ <=> L-Histidinal + NADH + H+ (R03012, EC 1.1.1.23). Catalysed by histidinol dehydrogenase: hisD (SULPSESMR1_00224).
10) L-Histidinal => L-Histidine. L-Histidinal + H2O + NAD+ <=> L-Histidine + NADH + H+ (R01163, EC 1.1.1.23). Catalysed by histidinol dehydrogenase: hisD.

## Histidine degradation, histidine => N-formiminoglutamate => glutamate (module M00045, complete in this genome)
1) L-Histidine => Urocanate. L-Histidine <=> Urocanate + Ammonia (R01168, EC 4.3.1.3). Catalysed by histidine ammonia-lyase: hutH (SULPSESMR1_02234).
2) Urocanate => 4-Imidazolone-5-propanoate. 4-Imidazolone-5-propanoate <=> Urocanate + H2O (R02914, EC 4.2.1.49). Catalysed by urocanate hydratase: hutU (SULPSESMR1_02233).
3) 4-Imidazolone-5-propanoate => N-Formimino-L-glutamate. 4-Imidazolone-5-propanoate + H2O <=> N-Formimino-L-glutamate (R02288, EC 3.5.2.7). Catalysed by imidazolonepropionase: hutI (SULPSESMR1_02235).
4) N-Formimino-L-glutamate => N-Formyl-L-glutamate. N-Formimino-L-glutamate + H2O <=> N-Formyl-L-glutamate + Ammonia (R02286, EC 3.5.3.13). Catalysed by formimidoylglutamate deiminase: SULPSESMR1_03881.
5) N-Formyl-L-glutamate => L-Glutamate. N-Formyl-L-glutamate + H2O <=> Formate + L-Glutamate (R00525, EC 3.5.1.68). Catalysed by N-formylglutamate deformylase: SULPSESMR1_03882.

## Further reactions
  L-Glutamate + L-Cysteine => gamma-L-Glutamyl-L-cysteine. ATP + L-Glutamate + L-Cysteine <=> ADP + Orthophosphate + gamma-L-Glutamyl-L-cysteine (R00894, EC 6.3.2.2). Catalysed by glutamate---cysteine ligase: egtA (SULPSESMR1_02487).
  Imidazole-4-acetaldehyde => Imidazole-4-acetate. Imidazole-4-acetaldehyde + NAD+ + H2O <=> Imidazole-4-acetate + NADH + H+ (R04065, EC 1.2.1.3). Catalysed by aldehyde dehydrogenase (NAD+): ald (SULPSESMR1_02237), aldA (SULPSESMR1_02910), ald (SULPSESMR1_02934), betB (SULPSESMR1_03143), alkH (SULPSESMR1_04193).

## Modules complete in this genome
  Histidine biosynthesis, PRPP => histidine (M00026)
  Histidine degradation, histidine => N-formiminoglutamate => glutamate (M00045)
